A KEGG organism pathway
Organism: Mycolicibacterium sarraceniae (Prokaryotes > Bacteria > Actinomycetota > Mycolicibacterium)
Genes are placed on KEGG's reference pathway by orthology. The organism may not use every step.

Genes:
MSAR_47290: beta-N-acetylhexosaminidase [K12373; EC 3.2.1.52]

Name of this pathway: Other glycan degradation - Mycolicibacterium sarraceniae
KEGG pathway msar00511
Class: Metabolism > Glycan biosynthesis and metabolism
